Protein modification > targeting peptide maturation > mitochondrion > mitochondrial intermediate peptidase (OCT1/MIP)
Tripterygium wilfordii, MapMan bin assignment (PLAZA 5.0)

Identifier: 18.11.2.4
Parent bin: Protein modification > targeting peptide maturation > mitochondrion

Genes assigned to this bin (1):
- TWI23G0886
